Glycerophospholipid metabolism in Celeribacter ethanolicus

Class: Membrane lipid metabolism. Proteins placed by automatic annotation (unreviewed entries).

Member: glycerol-3-phosphate dehydrogenase [NAD(P)(+)] (EC 1.1.1.94); glycerol-3-phosphate dehydrogenase (NAD(+)) (EC 1.1.1.8). Genes: gpsA (CEW89_13055, A0A291GE29), gpsA (CEW89_15870, A0A291GFU2)
  sn-glycerol 3-phosphate + NAD(+) = dihydroxyacetone phosphate + NADH + H(+) [RHEA:11092]
  sn-glycerol 3-phosphate + NADP(+) = dihydroxyacetone phosphate + NADPH + H(+) [RHEA:11096]
